L-cysteine biosynthesis in Gilliamella bombicola

Class: Amino-acid biosynthesis. Proteins placed by automatic annotation (unreviewed entries).

Sub-pathway: L-cysteine from L-serine
Step 1 of 2: serine O-acetyltransferase (EC 2.3.1.30). Genes: GA0061081_10841 (A0A1C4CCW6)
  L-serine + acetyl-CoA = O-acetyl-L-serine + CoA [RHEA:24560]
Step 2 of 2: cysteine synthase (EC 2.5.1.47). Genes: GA0061081_102348 (A0A1C4ACE4)
  O-acetyl-L-serine + hydrogen sulfide = L-cysteine + acetate [RHEA:14829]
